thioredoxin pathway

Organism: Oryza punctata
Source: OpunctataCyc enzyme list, placed on PMN pathways by enzyme name (computationally predicted pathway/genome database)

Identifier: THIOREDOX-PWY
Pathway class: Reductant Biosynthesis
Evidence in the reference record: experimental

Summary (from the reference record of this pathway):
General background: Thioredoxins are ubiquitous small proteins, i.e. thiol:disulfide oxidoreductases, which contain a reactive disulfide bridge. Therefore reduced thioredoxins have the ability to regulate a vast number of physiological functions by reducing disulfide bridges on target proteins. The so oxidized thiredoxins are then reduced back by thioredoxin reductases; the cyclic process referred to as thioredoxin system [PMID 15012197]. Thioredoxins are found in different cellular components such as cytosol (TRXh), mitochondria and chloroplasts (TRXm, f, x and y). Those thioredoxins are reduced by different electron donor systems; the chloroplastic thioredoxins using ferredoxin and the cytosolic/mitochondrial thioredoxins NADPH as electron source [PMID 15642341]. About the pathway: Two genes (NTRA, NTRB) encoding cytosolic and mitochondrial isoforms of thioredoxin disulfide reductase have been identified and partially characterized in Arabidopsis thaliana [PMID 8308900]. Using knock-out mutants of Arabidopsis the two genes have been shown to both express two splice variants each, encoding for cytosolic and mitochondrial isoforms. The results indicate that NTRA codes mainly for the cytosolic isoform and NTRB represents the major mitochondrial form [PMID 8308900] [PMID 15642341]. Recently a third isoform NTRC has been identified in rice which counterpart in Arabidopsis thaliana appears to be involved in plant protection against oxidative stress [PMID 15292215].

Reactions in order:
1. an oxidized thioredoxin + NADPH + H+ => a reduced thioredoxin + NADP+ (EC 1.8.1.9; THIOREDOXIN-REDUCT-NADPH-RXN)
   enzyme: thioredoxin reductase, encoded by OPUNC08G21920, OPUNC01G42100, OPUNC02G16160, OPUNC02G22170, OPUNC02G23680, OPUNC02G27570, OPUNC03G38230, OPUNC04G15940, OPUNC05G03230, OPUNC05G05850, OPUNC06G12410, OPUNC06G21250, OPUNC07G03160, OPUNC01G16340, OPUNC07G23420
   follows step 2
2. a reduced thioredoxin + an oxidized electron carrier => an oxidized thioredoxin + a reduced two electron carrier (THIOREDOXIN-RXN)
   no enzyme is linked to this step in the database

Genes (15): OPUNC08G21920, OPUNC01G42100, OPUNC02G16160, OPUNC02G22170, OPUNC02G23680, OPUNC02G27570, OPUNC03G38230, OPUNC04G15940, OPUNC05G03230, OPUNC05G05850, OPUNC06G12410, OPUNC06G21250, OPUNC07G03160, OPUNC01G16340, OPUNC07G23420
